Organism: Oropetium thomaeum
Source: PlantRegMap
Method: promoter motif matches that lie in conserved elements or pass the FunTFBS conservation filter

Targets with a functional binding site (FunTFBS) (3):
Oropetium_20150105_01877, Oropetium_20150105_09583, Oropetium_20150105_18385

Targets with a motif in a conserved element (47):
Oropetium_20150105_00003, Oropetium_20150105_00004, Oropetium_20150105_00207, Oropetium_20150105_00494, Oropetium_20150105_00857, Oropetium_20150105_01137, Oropetium_20150105_02241, Oropetium_20150105_03316, Oropetium_20150105_03363, Oropetium_20150105_03684, Oropetium_20150105_03739, Oropetium_20150105_04013, Oropetium_20150105_05055, Oropetium_20150105_05516, Oropetium_20150105_05568, Oropetium_20150105_06585, Oropetium_20150105_07970, Oropetium_20150105_08192, Oropetium_20150105_09973, Oropetium_20150105_10031, Oropetium_20150105_10179, Oropetium_20150105_10215, Oropetium_20150105_11258, Oropetium_20150105_11886, Oropetium_20150105_12351,
Oropetium_20150105_12508, Oropetium_20150105_12515, Oropetium_20150105_12642, Oropetium_20150105_13704, Oropetium_20150105_16433, Oropetium_20150105_16576, Oropetium_20150105_16671, Oropetium_20150105_16860, Oropetium_20150105_17265, Oropetium_20150105_17493, Oropetium_20150105_17677, Oropetium_20150105_17964, Oropetium_20150105_18355, Oropetium_20150105_18938, Oropetium_20150105_19756, Oropetium_20150105_20741, Oropetium_20150105_21059, Oropetium_20150105_21060, Oropetium_20150105_22477, Oropetium_20150105_22598, Oropetium_20150105_23409, Oropetium_20150105_28269

Regulon: Oropetium_20150105_22477 targets
